Glycine, serine and threonine metabolism - Bartonella australis
KEGG pathway baus00260
Organism: Bartonella australis (Prokaryotes > Bacteria > Alphaproteobacteria > Bartonella)
Derived from the reference map by orthology, which does not show that the pathway is active here.
Class: Metabolism > Amino acid metabolism

## Glycine cleavage system (module M00621, complete in this genome)
Step 1: Glycine + Lipoylprotein <=> [Protein]-S8-aminomethyldihydrolipoyllysine + CO2 (R03425, EC 1.4.4.2). Catalysed by glycine cleavage system P protein (glycine dehydrogenase): gcvP (BAnh1_10080).
Step 2: [Protein]-S8-aminomethyldihydrolipoyllysine + Tetrahydrofolate <=> Dihydrolipoylprotein + 5,10-Methylenetetrahydrofolate + Ammonia (R04125, EC 2.1.2.10). Catalysed by glycine cleavage system T protein (aminomethyltransferase): gcvT (BAnh1_10100).
Step 3: Dihydrolipoylprotein => Lipoylprotein. Dihydrolipoylprotein + NAD+ <=> Lipoylprotein + NADH + H+ (R03815, EC 1.8.1.4). Catalysed by dihydrolipoyl dehydrogenase: pdhD1 (BAnh1_05030), pdhD2 (BAnh1_12730).
Step 4: From the substrate of step 2: Glycine + Tetrahydrofolate => Ammonia + 5,10-Methylenetetrahydrofolate. Glycine + Tetrahydrofolate + NAD+ <=> 5,10-Methylenetetrahydrofolate + Ammonia + CO2 + NADH + H+ (R01221, EC 1.4.1.27). Catalysed by glycine cleavage system P protein (glycine dehydrogenase): gcvP; dihydrolipoyl dehydrogenase: pdhD1, pdhD2; glycine cleavage system T protein (aminomethyltransferase): gcvT; glycine cleavage system H protein: gcvH (BAnh1_10090).

## Further reactions
  L-Aspartate => 4-Phospho-L-aspartate. ATP + L-Aspartate <=> ADP + 4-Phospho-L-aspartate (R00480, EC 2.7.2.4). Catalysed by aspartate kinase: lysC (BAnh1_03320).
  4-Phospho-L-aspartate => L-Aspartate 4-semialdehyde. L-Aspartate 4-semialdehyde + Orthophosphate + NADP+ <=> 4-Phospho-L-aspartate + NADPH + H+ (R02291, EC 1.2.1.11). Catalysed by aspartate-semialdehyde dehydrogenase: asd (BAnh1_10130).
  Glycine <=> L-Serine. 5,10-Methylenetetrahydrofolate + Glycine + H2O <=> Tetrahydrofolate + L-Serine (R00945, EC 2.1.2.1). Catalysed by glycine hydroxymethyltransferase: glyA (BAnh1_05840).
  L-Serine => Pyruvate. L-Serine <=> Pyruvate + Ammonia (R00220, EC 4.3.1.17, 4.3.1.19). Catalysed by L-serine dehydratase: sdaA (BAnh1_05330); threonine dehydratase: ilvA (BAnh1_08000).
  3-Phosphonooxypyruvate <=> O-Phospho-L-serine. O-Phospho-L-serine + 2-Oxoglutarate <=> 3-Phosphonooxypyruvate + L-Glutamate (R04173, EC 2.6.1.52). Catalysed by phosphoserine aminotransferase: serC (BAnh1_02060).
  L-Threonine => 2-Oxobutanoate. L-Threonine <=> 2-Oxobutanoate + Ammonia (R00996, EC 4.3.1.19). Catalysed by threonine dehydratase: ilvA.
  L-Serine => Phosphatidylserine. CDP-diacylglycerol + L-Serine <=> CMP + Phosphatidylserine (R01800, EC 2.7.8.8). Catalysed by CDP-diacylglycerol---serine O-phosphatidyltransferase: pssA (BAnh1_04490).
  2-Phospho-D-glycerate <=> 3-Phospho-D-glycerate (R01518, EC 5.4.2.11). Catalysed by 2,3-bisphosphoglycerate-dependent phosphoglycerate mutase: gpmA (BAnh1_09330).

## Modules complete in this genome
  Glycine cleavage system (M00621)
